MC3R
Organism: Bos taurus

Ligands in cell-cell communication lists:
1. AGRP (Agouti-related protein): listed by ConnectomeDB2025; inferred from the human pair; PMID 11747427, 9311920, 9819197, 9893984
2. ASIP (Agouti-signaling protein): listed by ConnectomeDB2025; inferred from the human pair; PMID 9058374
3. POMC (Pro-opiomelanocortin): listed by ConnectomeDB2025; inferred from the human pair; PMID 10358030, 10493100, 7774675